A KEGG organism pathway
Organism: Paenibacillus crassostreae (Prokaryotes > Bacteria > Bacilli > Paenibacillus)
The steps and any description are KEGG's general ones. This genome's genes are matched to them by orthology.
Only part of this genome's gene assignments is listed here.

[Interactions and regulation (reference wiring, genes placed by orthology)]
Orthophosphate is linked to LPB68_17910 [phoR] (relation type not given).
Potassium cation activates LPB68_09345 [kdpD]/LPB68_09630 [kdpD].
Bacitracin/Ramoplanin A2/Vancomycin is linked to LPB68_07405 [liaS]/LPB68_15850 [liaS] (relation type not given).
LPB68_11185 [desK]/LPB68_17060 [desK] activates LPB68_17065 [desR] by phosphorylation.
LPB68_17065 [desR] induces expression of LPB68_17055 [FAD6].
Oxygen is linked to LPB68_03720 [resE] (relation type not given).
Oxygen is linked to LPB68_03460 [nreB] (relation type not given).
Bacitracin is linked to LPB68_12885 [bceS] (relation type not given).
The complex of LPB68_12970 [cheA]/LPB68_19940 [cheA] + LPB68_06170 [mcp] group (LPB68_06170 [mcp], LPB68_07790 [mcp], LPB68_09295 [mcp], LPB68_11145 [mcp], LPB68_12760 [mcp], LPB68_12960 [mcp], LPB68_13305 [mcp], LPB68_13415 [mcp], LPB68_13545 [mcp], LPB68_15210 [mcp], LPB68_17660 [mcp], LPB68_18225 [mcp], LPB68_18975 [mcp], LPB68_19565 [mcp]) + LPB68_12965 [cheW]/LPB68_19945 [cheW] activates LPB68_12955 [cheY] group (LPB68_12955 [cheY], LPB68_13635 [cheY], LPB68_16340 [cheY], LPB68_19890 [cheY]) and LPB68_12975 [cheB]/LPB68_19935 [cheB] by phosphorylation.
LPB68_12975 [cheB]/LPB68_19935 [cheB] inhibits LPB68_06170 [mcp] group by demethylation.
LPB68_03530 [cheR]/LPB68_15545 [cheR] activates LPB68_06170 [mcp] group by methylation.
LPB68_07230 [kinB]/LPB68_07245 [kinB] activates LPB68_11410 [spo0F] by phosphorylation.
LPB68_14120 [flgM] inhibits LPB68_19965 [fliA].

[Genes]
LPB68_08305: NAD-dependent malic enzyme [K00027; EC 1.1.1.38]
LPB68_01300: nitrate reductase subunit alpha [K00370; EC 1.7.5.1, 1.7.99.-]
LPB68_03430: nitrate reductase subunit alpha [K00370; EC 1.7.5.1, 1.7.99.-]
LPB68_01295: nitrate reductase subunit beta [K00371; EC 1.7.5.1, 1.7.99.-]
LPB68_03425: nitrate reductase subunit beta [K00371; EC 1.7.5.1, 1.7.99.-]
LPB68_01285: respiratory nitrate reductase subunit gamma [K00374; EC 1.7.5.1, 1.7.99.-]
LPB68_03415: respiratory nitrate reductase subunit gamma [K00374; EC 1.7.5.1, 1.7.99.-]
LPB68_13420: cytochrome ubiquinol oxidase subunit I [K00425; EC 7.1.1.7]
LPB68_13425: cytochrome d ubiquinol oxidase subunit II [K00426; EC 7.1.1.7]
LPB68_03530: chemotaxis protein CheR [K00575; EC 2.1.1.80]
LPB68_15545: chemotaxis protein CheR [K00575; EC 2.1.1.80]
LPB68_18200: pectin methylesterase [K01051; EC 3.1.1.11]
LPB68_20565: alkaline phosphatase [K01077; EC 3.1.3.1]
LPB68_13405: glycoside hydrolase [K01179; EC 3.2.1.4]
LPB68_20605: cellulase [K01179; EC 3.2.1.4]
LPB68_09640: potassium-transporting ATPase subunit B [K01547; EC 7.2.2.6]
LPB68_13925: UDP-N-acetylglucosamine 2-epimerase [K01791; EC 5.1.3.14]
LPB68_02170: type I glutamate--ammonia ligase [K01915; EC 6.3.1.2]
LPB68_07370: type I glutamate--ammonia ligase [K01915; EC 6.3.1.2]
LPB68_07095: heme A synthase [K02259; EC 1.17.99.9]
LPB68_02060: pilus assembly protein CpaF [K02283; EC 7.4.2.8]
LPB68_08145: pilus assembly protein [K02283; EC 7.4.2.8]
LPB68_11955: chromosomal replication initiation protein DnaA [K02313]
LPB68_14120: flagellar biosynthesis anti-sigma factor FlgM [K02398]
LPB68_19965: RNA polymerase subunit sigma [K02405]
LPB68_14150: flagellin [K02406]
LPB68_11410: two-component system response regulator [K02490]
LPB68_11505: flagellar motor protein MotA [K02556]
LPB68_14385: motility protein A [K02556]
LPB68_06170: methyl-accepting chemotaxis protein [K03406]
LPB68_07790: methyl-accepting chemotaxis protein [K03406]
LPB68_09295: chemotaxis protein [K03406]
LPB68_11145: hypothetical protein [K03406]
LPB68_12760: hypothetical protein [K03406]
LPB68_12960: methyl-accepting chemotaxis protein [K03406]
LPB68_13305: chemotaxis protein [K03406]
LPB68_13415: methyl-accepting chemotaxis protein [K03406]
LPB68_13545: hypothetical protein [K03406]
LPB68_15210: methyl-accepting chemotaxis protein [K03406]
LPB68_17660: hypothetical protein [K03406]
LPB68_18225: hypothetical protein [K03406]
LPB68_18975: methyl-accepting chemotaxis protein [K03406]
LPB68_19565: hypothetical protein [K03406]
LPB68_12970: hypothetical protein [K03407; EC 2.7.13.3]
LPB68_19940: chemotaxis protein CheA [K03407; EC 2.7.13.3]
LPB68_12965: chemotaxis protein CheW [K03408]
LPB68_19945: chemotaxis protein CheW [K03408]
LPB68_12975: chemotaxis response regulator protein-glutamate methylesterase [K03412; EC 3.1.1.61, 3.5.1.44]
LPB68_19935: hypothetical protein [K03412; EC 3.1.1.61, 3.5.1.44]
LPB68_12955: two-component system response regulator [K03413]
LPB68_13635: two-component system response regulator [K03413]
LPB68_16340: hypothetical protein [K03413]
LPB68_19890: two-component system response regulator [K03413]
LPB68_07395: serine protease [K04771; EC 3.4.21.107]
LPB68_10530: hypothetical protein [K04771; EC 3.4.21.107]
LPB68_12165: serine protease [K04771; EC 3.4.21.107]
LPB68_14415: trypsin [K04771; EC 3.4.21.107]
LPB68_13755: hydroxyisourate hydrolase [K07127; EC 3.5.2.17]
LPB68_09505: peptidase M15 [K07260; EC 3.4.17.14]
LPB68_17910: PAS domain-containing sensor histidine kinase [K07636; EC 2.7.13.3]
LPB68_09345: hypothetical protein [K07646; EC 2.7.13.3]
LPB68_09630: histidine kinase [K07646; EC 2.7.13.3]
LPB68_03720: sensor histidine kinase [K07651; EC 2.7.13.3]
LPB68_12145: cell wall metabolism sensor histidine kinase WalK [K07652; EC 2.7.13.3]
LPB68_12945: hypothetical protein [K07680; EC 2.7.13.3]
LPB68_15300: hypothetical protein [K07680; EC 2.7.13.3]
LPB68_03460: hypothetical protein [K07683; EC 2.7.13.3]
LPB68_17065: DNA-binding response regulator [K07693]
LPB68_07230: hypothetical protein [K07697; EC 2.7.13.3]
LPB68_07245: sensor histidine kinase [K07697; EC 2.7.13.3]
LPB68_00355: two-component sensor histidine kinase [K07718; EC 2.7.13.3]
LPB68_00800: hypothetical protein [K07718; EC 2.7.13.3]
LPB68_00955: sensor histidine kinase [K07718; EC 2.7.13.3]
LPB68_02680: hypothetical protein [K07718; EC 2.7.13.3]
LPB68_02990: histidine kinase [K07718; EC 2.7.13.3]
LPB68_05925: hypothetical protein [K07718; EC 2.7.13.3]
LPB68_08400: hypothetical protein [K07718; EC 2.7.13.3]
LPB68_09090: sensor histidine kinase [K07718; EC 2.7.13.3]
LPB68_09125: two-component sensor histidine kinase [K07718; EC 2.7.13.3]
LPB68_09270: hypothetical protein [K07718; EC 2.7.13.3]
LPB68_09965: sensor histidine kinase [K07718; EC 2.7.13.3]
LPB68_10805: two-component sensor histidine kinase [K07718; EC 2.7.13.3]
LPB68_13135: sensor histidine kinase [K07718; EC 2.7.13.3]
LPB68_13280: two-component sensor histidine kinase [K07718; EC 2.7.13.3]
LPB68_15370: two-component sensor histidine kinase [K07718; EC 2.7.13.3]
LPB68_15410: sensor histidine kinase [K07718; EC 2.7.13.3]
LPB68_15995: two-component sensor histidine kinase [K07718; EC 2.7.13.3]
LPB68_16795: histidine kinase [K07718; EC 2.7.13.3]
LPB68_16835: two-component sensor histidine kinase [K07718; EC 2.7.13.3]
LPB68_17155: sensor histidine kinase [K07718; EC 2.7.13.3]
LPB68_17370: two-component sensor histidine kinase [K07718; EC 2.7.13.3]
LPB68_20545: two-component sensor histidine kinase [K07718; EC 2.7.13.3]
LPB68_14090: histidine kinase [K07777; EC 2.7.13.3]
LPB68_11185: two-component sensor histidine kinase [K07778; EC 2.7.13.3]
LPB68_17060: sensor histidine kinase [K07778; EC 2.7.13.3]
LPB68_16745: tripartite tricarboxylate transporter TctA family protein [K07793]
LPB68_17055: fatty acid desaturase [K10255; EC 1.14.19.23, 1.14.19.45]
LPB68_07405: sensor histidine kinase [K11617; EC 2.7.13.3]
LPB68_15850: sensor histidine kinase [K11617; EC 2.7.13.3]
LPB68_07410: hypothetical protein [K11622]
LPB68_12885: histidine kinase [K11629; EC 2.7.13.3]
LPB68_10605: histidine kinase [K11633; EC 2.7.13.3]
LPB68_18010: hypothetical protein [K14205; EC 2.3.2.3]
LPB68_01245: hypothetical protein [K18345; EC 2.7.13.3]
LPB68_17315: two-component sensor histidine kinase [K18940; EC 2.7.13.3]
LPB68_12715: sensor histidine kinase [K19081; EC 2.7.13.3]
LPB68_02000: phosphotyrosine protein phosphatase [K25307; EC 3.1.3.48]

Name of this pathway: Two-component system - Paenibacillus crassostreae
KEGG pathway pcx02020
Class: Environmental Information Processing > Signal transduction
